AMP biosynthesis via de novo pathway in Trichoderma arundinaceum

Class: Purine metabolism. Proteins placed by automatic annotation (unreviewed entries).

Sub-pathway: AMP from IMP
Step 1 of 2: adenylosuccinate synthase (EC 6.3.4.4). Genes: TARUN_8588 (A0A395NC49), TARUN_3053 (A0A395NSW1), TARUN_1966 (A0A395NW08)
  IMP + L-aspartate + GTP = N(6)-(1,2-dicarboxyethyl)-AMP + GDP + phosphate + 2 H(+) [RHEA:15753]
Step 2 of 2: adenylosuccinate lyase (EC 4.3.2.2). Genes: TARUN_3808 (A0A395NRE9)
  N(6)-(1,2-dicarboxyethyl)-AMP = fumarate + AMP [RHEA:16853]
  (2S)-2-[5-amino-1-(5-phospho-beta-D-ribosyl)imidazole-4-carboxamido]succinate = 5-amino-1-(5-phospho-beta-D-ribosyl)imidazole-4-carboxamide + fumarate [RHEA:23920]
